Selenocysteinyl-tRNA(Sec) biosynthesis in Sulfurisphaera ohwakuensis

Class: Aminoacyl-tRNA biosynthesis. Proteins placed by automatic annotation (unreviewed entries).

Sub-pathway: L-seryl-tRNA(Sec) from L-serine and tRNA(Sec)
Step 1 of 1: serine--tRNA ligase (EC 6.1.1.11). Genes: serS (D1869_08255, A0A650CHA4)
  tRNA(Sec) + L-serine + ATP = L-seryl-tRNA(Sec) + AMP + diphosphate + H(+) [RHEA:42580]
  tRNA(Ser) + L-serine + ATP = L-seryl-tRNA(Ser) + AMP + diphosphate + H(+) [RHEA:12292]
